A KEGG organism pathway
Organism: Legionella jordanis (Prokaryotes > Bacteria > other Gammaproteobacteria > Legionella)
The steps and any description are KEGG's general ones. This genome's genes are matched to them by orthology.

## Genes
  mfd (NCTC11533_01035): transcription-repair coupling factor [K03723; EC 5.6.2.4]
  uvrA (NCTC11533_00324): excinuclease ABC subunit A [K03701]
  uvrB (NCTC11533_02849): excinuclease ABC subunit B [K03702]
  uvrC (NCTC11533_00751): excinuclease ABC subunit [K03703]
  uvrD (NCTC11533_00687): DNA helicase II [K03657; EC 5.6.2.4]
  polA (NCTC11533_00123): DNA polymerase I [K02335; EC 2.7.7.7]
  ligA (NCTC11533_01862): DNA ligase [K01972; EC 6.5.1.2]

Name of this pathway: Nucleotide excision repair - Legionella jordanis
KEGG pathway ljr03420
Class: Genetic Information Processing > Replication and repair
